MapMan bin: Solute transport > channels > CorA family
Species: Prasinoderma coloniale
Database: MapMan bin assignment (PLAZA 5.0)
Identifier: 24.3.3
Parent bin: Solute transport > channels
Child terms with annotated genes: Solute transport > channels > CorA family > metal cation transporter (MRS/MGT) (3)

Solute transport > channels > CorA family > metal cation transporter (MRS/MGT) (3):
- PRCOL_00006322
- PRCOL_00006900
- PRCOL_00001328
